Organism: Brassica rapa
Source: PlantRegMap (part 2 of 2)

Genes with the motif in their promoter, continued:
LOC103866498, LOC103846501, LOC103850941, LOC103855988, LOC103860085, LOC103840922, LOC103855033, TRNAM-CAU, LOC103829745, LOC103850117, LOC103863131, LOC103866931, LOC103833118, LOC103862790, LOC103859286, LOC103871513, LOC103838074, LOC103841677, LOC103848172, LOC103866048, LOC103842435, LOC103852120, LOC103858405, LOC103856855, LOC103848848,
LOC103835680, LOC103846795, LOC103845935, LOC103865319, LOC103837455, LOC103836152, LOC103852791, LOC103851065, LOC103849909, LOC103853431, LOC103866025, LOC103835904, LOC103861554, LOC103858580, LOC103871535, LOC103865421, LOC103863942, LOC103840386, LOC103856479, LOC103842923, LOC103837231, LOC103832015, LOC103848039, LOC103860013, LOC103862496,
LOC103870939, LOC103874994, LOC103856204, LOC103838129, LOC103857400, LOC103862334, LOC103864139, LOC103870012, LOC103857825, LOC103831331, LOC103868807, LOC103857636, LOC103828797, LOC103872419, LOC103839601, LOC103874276, LOC103872122, LOC103861410, LOC103836471, LOC103874914, LOC103844634, LOC103839776, LOC103833507, LOC103863895, LOC103835311,
LOC103849438, LOC103834674, LOC103845228, LOC103833184, LOC103866673, LOC103862789, LOC103869861, LOC103834281, LOC103863626, LOC103829982, LOC103842666, LOC103859466, LOC103842200, LOC103839306, LOC103856957, LOC103853850, LOC103869595, LOC103868419, LOC103843151, LOC103862436, LOC103832043, LOC103858941, LOC103852087, LOC103860402, LOC103870189,
LOC103850864, LOC103828511, LOC103871643, LOC103828532, LOC103867683, LOC103832916, LOC103839315, LOC103860535, LOC103835022, LOC103856483, LOC103839569, LOC103843352, LOC103872482, LOC103834870, LOC103832279, LOC103868057, LOC103872658, LOC103844251, LOC103870574, LOC103861043, LOC103868742, LOC103847774, LOC103848060, LOC103841559, LOC103842113,
LOC103835704, LOC103860732, LOC103841017, LOC103841436, LOC103855253, LOC103859297, LOC103864777, LOC103873785, LOC103872090, LOC103846878, LOC103829337, LOC103851896, LOC103845378, LOC103840846, LOC103832095, LOC103868623, LOC103869382, LOC103842082, LOC103873021, LOC103856733, LOC103834743, LOC103848421, LOC103845175, LOC103836074, LOC103836225,
LOC103867483, LOC103840718, LOC103833154, LOC103874864, LOC103862185, LOC103855346, LOC103850671, LOC103873009, LOC103842658, LOC103844491, LOC103833763, LOC103844152, LOC103865096, LOC103831003, LOC103851642, LOC103843514, LOC103839020, LOC103858905, LOC103832562, LOC103831450, LOC103836010, LOC103861837, LOC103869777, LOC103832903, LOC103832627,
LOC103869826, LOC103853830, LOC103863397, LOC103862490, LOC103858961, LOC103861769, LOC103833578, LOC103832547, LOC103841242, LOC103831007, LOC103857260, LOC103868122, LOC103870891, LOC103859840, LOC103851633, LOC103862203, TRNAY-GUA, LOC103849710, LOC103833081, LOC103827953, LOC103838351, LOC103860918, LOC103842563, LOC103850191, LOC103855350,
LOC103839526, LOC103846762, LOC103875021, LOC103832611, LOC103852953, LOC103847470, LOC103871511, LOC103845293, LOC103872378, LOC103851688, LOC103855065, LOC103866242, LOC103840936, LOC103866775, LOC103863508, LOC103874050, LOC103866366, LOC103873762, LOC103855169, LOC103868242, LOC103864185, LOC103836096, LOC103833880, LOC103830033, LOC103864294,
LOC103838131, LOC103874674, LOC103831454, LOC103827906, LOC103872924, LOC103843956, LOC103840070, LOC103857139, LOC103829997, LOC103845857, LOC103851214, LOC103862298, LOC103837733, LOC103855010, LOC103830891, LOC103829500, LOC103855394, LOC103862086, LOC103860068, LOC103862733, LOC103847261, LOC103870300, LOC103837555, LOC103843662, LOC103837334,
LOC103834253, LOC103849070, LOC103857785, LOC103859196, LOC103866034, LOC103835827, LOC103843866, LOC103873769, LOC103862930, LOC103851796, LOC103831902, LOC103874522, LOC103856567, LOC103840295, LOC103834656, LOC103844467, LOC103837461, LOC103843565, LOC103854867, LOC103862979, LOC103831706, LOC103864215, LOC103855351, LOC103871765, LOC103861539,
LOC103845772, LOC103865869, LOC103855883, LOC103838691, LOC103844623, LOC103841369, LOC103868099, LOC103873122, LOC103865017, LOC103865348, LOC103859315, LOC103836924, LOC103846458, LOC103839794, LOC103844778, LOC103846534, LOC103873024, LOC103837519, LOC103843744, LOC103827840, LOC103837518, LOC103844673, LOC103831957, LOC103869550, LOC103850790,
LOC103828057, LOC103864707, LOC103832022, LOC103843381, LOC103870485, LOC103866231, LOC103840430, LOC103852993, LOC103852211, LOC103873580, LOC103249154, LOC103841978, LOC103869862, LOC103830476, LOC103842131, LOC103838149, LOC103860466, LOC103872077, LOC103837651, LOC103869441, LOC103874584, LOC103874364, LOC103832666, LOC103829124, LOC103869534,
LOC103867569, LOC103838518, LOC103874412, LOC103866448, LOC103846943, LOC103851377, LOC103871548, LOC103859454, LOC103866667, LOC103871419, LOC103830440, LOC103836348, LOC103829504, LOC103847691, LOC103855599, LOC103864335, LOC103846305, LOC103860321, LOC103860672, LOC103864054, LOC103841537, LOC103844062, LOC103852904, LOC103856814, LOC103839543,
LOC103871896, LOC103835583, LOC103860978, LOC103838614, LOC103855455, LOC103873522, LOC103850593, LOC103836557, LOC103859216, LOC103872767, LOC103837145, LOC103871753, LOC103869472, LOC103835032, LOC103845275, LOC103860309, LOC103839325, LOC103833795, LOC103847129, LOC103852207, LOC103874289, LOC103853726, LOC103829526, LOC103841131, LOC103849752,
LOC103852164, LOC103856078, LOC103856333, LOC103853693, LOC103857448, LOC103846557, LOC103841148, LOC103868179, LOC103833777, LOC103842739, LOC103857045, LOC103832876, LOC103871674, LOC103832001, LOC103873038, LOC103837359, LOC103848179, LOC103835035, LOC103873838, LOC103864379, LOC103875352, LOC103874686, LOC103830300, LOC103840216, LOC103868708,
LOC103873976, LOC103870603, LOC103869206, LOC103847336, LOC103862166, LOC103857844, LOC103870321, LOC103875175, LOC103869167, LOC103869205, LOC103829958, LOC103866930, LOC103843965, LOC103852042, LOC103857258, LOC103864471, LOC103855915, LOC103842072, LOC103856213, LOC103850153, LOC103874031, LOC103840411, LOC103836817, LOC103861358, LOC103870721,
LOC103854533, LOC103836888, LOC103834365, LOC103828073, LOC103848113, LOC103849083, LOC103838951, LOC103863982, LOC103854270, LOC103857957, LOC103866271, LOC103850459, LOC103857140, LOC103858487, LOC103872798, LOC103865484, LOC103841596, LOC103833572, LOC103867434, LOC103840181, LOC103872626, LOC103843321, LOC103839330, LOC103875264, LOC103866914,
LOC103842537, LOC103832579, LOC103872306, LOC103838818, LOC103846849, LOC103836205, LOC103856861, LOC103864267, LOC103859587, LOC103830606, LOC103874259, LOC103872132, LOC103846980, LOC103870506, LOC103830511, LOC103843120, LOC103870358, LOC103836130, LOC103859125, LOC103864856, LOC103829781, LOC103864291, LOC103863123, LOC103874798, LOC103874526,
LOC103867859, LOC103842665, LOC103839011, LOC103840314, LOC103835789, LOC103840671, LOC103830979, LOC103859061, LOC103837686, LOC103859561, LOC103859175, LOC103874406, LOC103841413, LOC103838232, LOC103852521, LOC103837436, TRNAP-UGG, LOC103861200, LOC103835029, LOC103860382, LOC103852433, LOC103861091, LOC103835817, LOC103871110, LOC103843563,
LOC103841169, LOC103855889, LOC103874264, LOC103845319, LOC103865575, LOC103830972, LOC103851359, LOC103858760, LOC103849651, LOC103868570, LOC103869213, LOC103846914, LOC103856831, LOC103835836, LOC103838649, LOC103872587, LOC103866451, LOC103850273, LOC103856681, LOC103855658, LOC103837839, LOC103840487, LOC103829053, LOC103835626, LOC103872470,
LOC103834148, LOC103859386, LOC103852949, LOC103833807, LOC103867187, LOC103852513, LOC103871832, LOC103855807, LOC103834372, LOC103846586, LOC103847152, LOC103867684, LOC103866307, LOC103827964, LOC103834868, LOC103849681, LOC103831105, LOC103868379, LOC103853344, LOC103857983, LOC103871109, LOC103832591, LOC103839737, LOC103859430, LOC103844946,
LOC103867211, LOC103875074, LOC103833474, LOC103829589, LOC103852374, LOC103839762, LOC103839015, LOC103865598, LOC103858473, LOC103857635, LOC103839907, LOC103855900, LOC103850332, LOC103829605, LOC103848921, LOC103865340, LOC103858559, LOC103867021, LOC103872681, LOC103832434, LOC103861050, LOC103859542, LOC103829347, LOC103837684, LOC103832488,
LOC103873105, LOC103854716, LOC103874825, LOC103873189, LOC103871584, LOC103858072, LOC103852973, LOC103838113, LOC103828970, LOC103843424, LOC103833116, LOC103861558, LOC103867049, LOC103863089, LOC103850602, LOC103833440, LOC103863415, LOC103836023, LOC103872068, LOC103841955, LOC103828997, LOC103852834, LOC103854138, LOC103862757, LOC103843109,
LOC103834410, LOC103871092, LOC103863625, LOC103831578, LOC103857913, LOC103840909, LOC103848551, LOC103864292, LOC103835302, LOC103831756, LOC103849213, LOC103870037, LOC103829593, LOC103840210, LOC103847465, LOC103853821, LOC103874541, LOC103842210, LOC103839119, LOC103834986, LOC103844549, LOC103862672, LOC103867332, LOC103832575, LOC103871589,
LOC103847016, LOC103872782, LOC103843410, LOC103860118, LOC103873999, LOC103847506, LOC103836491, LOC103866907, LOC103839568, LOC103864416, LOC103865468, LOC103834621, LOC103865296, LOC103836769, LOC103859095, LOC103828578, LOC103828594, LOC103853709, LOC103848836, LOC103852259, LOC103863780, LOC103869980, LOC103835301, LOC103869122, LOC103850856,
LOC103837083, LOC103830638, LOC103864026, LOC103845434, LOC103837906, LOC103871688, LOC103840205, LOC103869667, LOC103841570, LOC103854643, LOC103872739, LOC103830247, LOC103829480, LOC103873837, TRNAR-ACG, LOC103864378, LOC103865754, LOC103869792, LOC103841207, LOC103862751, LOC103837159, LOC103846713, LOC103854013, LOC103829778, LOC103869422,
LOC103854397, LOC103853785, LOC103836133, LOC103869139, LOC103864919, LOC103852088, LOC103830054, LOC103843985, LOC103849034, LOC103872797, LOC103834745, LOC103842428, LOC103827691, LOC103844030, LOC103862783, LOC103857323, LOC103829536, LOC103873479, LOC103837742, LOC103854135, LOC103869699, LOC103849295, LOC103851505, LOC103862788, LOC103846068,
LOC103872082, LOC103844022, LOC103831967, LOC103850466, LOC103871591, LOC103864974, LOC103838602, LOC103862508, LOC103846348, LOC103840248, LOC103852923, LOC103841241, LOC103862245, LOC103859792, LOC103870036, LOC103869045, LOC103872809, LOC103863505, LOC103849449, LOC103864328, LOC103848557, LOC103872298, LOC103836560, LOC103843390, LOC103864844,
LOC103854271, LOC103842601, LOC103837276, LOC103835791, LOC103857350, LOC103859080, LOC103837158, LOC103842681, LOC103845093, LOC103866438, LOC103851840, LOC103857048, LOC103862171, LOC103872828, LOC103853681, LOC103852485, LOC103834738, LOC103843975, LOC103854971, LOC103870987, LOC103853542, LOC103847393, LOC103833351, LOC103843573, LOC103858884,
LOC103833150, LOC103850296, LOC103833256, LOC103836156, LOC103873303, LOC103874297, LOC103869948, LOC103863779, LOC103870551, LOC103860147, LOC103842541, LOC103835224, LOC103853135, LOC103860469, LOC103858650, LOC103872712, LOC103833856, LOC103829367, LOC103852306, LOC103846885, LOC103840823, LOC103858020, LOC103846357, LOC103842259, LOC103853143,
LOC103857165, LOC103867455, LOC103832304, LOC103863349, LOC103858829, LOC103839781, LOC103862350, LOC103856079, LOC103840406, LOC103840142, LOC103830224, LOC103859882, LOC103873023, LOC103861643, LOC103840371, LOC103866432, LOC103846381, LOC103834423, LOC103868901, LOC103839362, LOC103828682, LOC103831900, LOC103872053, LOC103863419, LOC103848630,
LOC103833155, LOC103856725, LOC103849094, LOC103865892, LOC103841262, LOC103840877, LOC103829916, LOC103839265, LOC103832955, LOC103840552, LOC103861224, LOC103830026, LOC103837659, LOC103855477, LOC103848641, LOC103861472, LOC103848924, LOC103833334, LOC103843052, LOC103839445, LOC103873597, LOC103832535, LOC103871496, LOC103874363, LOC103849251,
LOC103836976, LOC103836797, LOC103834053, LOC103865519, LOC103852767, LOC103850006, LOC103862030, LOC103843277, LOC103855334, LOC103872633, LOC103848961, LOC103862189, LOC103875401, LOC103830044, LOC103836177, LOC103840299, LOC103835908, LOC103858164, LOC103838178, LOC103865632, LOC103857678, LOC103836043, LOC103853195, LOC103846721, LOC103855944,
LOC103862135, LOC103854539, LOC103828836, LOC103860812, LOC103848948, LOC103841996, LOC103840207, LOC103870430, LOC103827664, LOC103859099, LOC103842683, LOC103830510, LOC103852971, LOC103841890, LOC103858021, LOC103872054, LOC103847032, LOC103862493, LOC103831309, LOC103857883, LOC103864168, LOC103848844, LOC103852802, LOC103847634, LOC103870828,
TRNAA-AGC, LOC103866347, LOC103836196, LOC103870932, LOC103859434, LOC103828830, LOC103846070, LOC103873905, LOC103832270, LOC103861574, LOC103854861, LOC103855696, LOC103851055, LOC103855458, LOC103846790, LOC103838525, LOC103867480, LOC103828079, LOC103857016, LOC103873256, LOC103855828, LOC103846768, LOC103871088, LOC103850339, LOC103852309,
LOC103858127, LOC103866619, LOC103834105, LOC103860604, LOC103857848, LOC103852040, LOC103851608, LOC103841265, LOC103832546, LOC103835069, LOC103851018, LOC103830722, LOC103835470, LOC103839811, LOC103839512, LOC103850327, LOC103846542, LOC103850305, LOC103870852, LOC103843058, LOC103849579, LOC103846714, LOC103861968, LOC103848460, LOC103843439,
LOC103855598, LOC103858874, LOC103841140, LOC103854986, LOC103860643, LOC103829758, LOC103863513, LOC103872005, LOC103829959, LOC103864677, LOC103870353, LOC103861600, LOC103848481, LOC103866409, LOC103870044, LOC103829906, LOC103866917, LOC103841216, LOC103854926, LOC103870505, LOC103871116, LOC103850112, LOC103860076, LOC103833370, LOC103859441,
LOC103870263, LOC103848595, LOC103834603, LOC103870554, LOC103838671, LOC103842991, LOC103865832, LOC103844424, LOC103863812, LOC103873511, LOC103870525, LOC103828912, LOC103846630, LOC103843943, LOC103846322, LOC103855762, LOC103855124, LOC103867733, LOC103857339, LOC103855584, LOC103875218, LOC103859090, LOC103842584, LOC103857813, LOC103861555,
LOC103853429, TRNAR-UCU, LOC103832337, LOC103846627, LOC103857877, LOC103832744, LOC103861768, LOC103870010, LOC103845290, LOC103860919, LOC103873362, LOC103832369, LOC103833058, LOC103847741, LOC103850974, LOC103842973, LOC103867016, LOC103870668, LOC103856215, LOC103854760, LOC103858550, LOC103837533, LOC103861228, LOC103829683, LOC103831231,
LOC103872497, LOC103872850, LOC103837290, LOC103855501, LOC103866136, LOC103846561, LOC103846874, LOC103873958, LOC103852738, LOC103838183, LOC103839156, LOC103847360, LOC103867454, LOC103842296, LOC103830657, LOC103832392, LOC103848751, LOC103872909, LOC103833021, LOC103838169, LOC103846832, LOC103863416, LOC103830844, LOC103837273, LOC103856942,
LOC103835533, LOC103873737, LOC103872288, LOC103829037, LOC103874879, LOC103870046, LOC103841145, LOC103865203, LOC103834853, LOC103864208, LOC103855710, LOC103863507, LOC103861051, LOC103865334, LOC103847480, LOC103838155, LOC103844897, LOC103839665, LOC103841828, LOC103857200, LOC103873267, LOC103842128, LOC103864553, LOC103853341, LOC103858372,
LOC103828157, LOC103828592, LOC103848830, LOC103849889, LOC103862778, LOC103851907, LOC103841129, LOC103850761, LOC103856028, LOC103857940, LOC103867377, LOC103836119, LOC103844371, LOC103849881, LOC103858684, LOC103855759, LOC103847793, LOC103867240, LOC103830990, LOC103873010, LOC103841060, LOC103835318, LOC103838921, LOC103832795, LOC103863708,
LOC103859649, LOC103828441, LOC103871260, LOC103855298, LOC103867457, LOC103850514, LOC103831605, LOC103873058, LOC103874203, LOC103831784, LOC103841577, LOC103845748, LOC103855071, LOC103854768, LOC103845276, LOC103871111, LOC103866723, LOC103852368, LOC103869979, LOC103869908, LOC103833437, LOC103868181, LOC103855607, LOC103865214, LOC103858904,
LOC103857007, LOC103850543, LOC103873150, LOC103851068, LOC103873301, LOC103829591, LOC103859222, LOC103843675, LOC103852580, LOC103847173, LOC103830437, LOC103861534, LOC103872252, LOC103846109, LOC103873208, LOC103839852, LOC103842129, LOC103829165, LOC103859435, LOC103850155, LOC103841089, LOC103839909, LOC103841661, LOC103870518, LOC103863782,
LOC103874685, LOC103852546, LOC103845694, LOC103854161, LOC103837128, LOC103839018, LOC103844017, LOC103841232, LOC103873639, LOC103839133, LOC103873542, LOC103868331, LOC103873692, LOC103852450, LOC103863404, LOC103872499, LOC103856194, LOC103875265, LOC103842988, LOC103863746, LOC103856349, LOC103871869, LOC103853163, LOC103866544, LOC103873036,
LOC103841225, LOC103863455, LOC103857654, LOC103865847, LOC103867540, LOC103830072, LOC103874562, LOC103850771, LOC103861259, LOC103861923, LOC103874331, LOC103842540, LOC103834888, LOC103866545, LOC103865472, LOC103870481, LOC103865245, LOC103835294, LOC103830503, LOC103842257, LOC103842858, LOC103865709, LOC103863287, LOC103843947, LOC103844736,
LOC103842657, LOC103848571, LOC103864121, LOC103866380, LOC103872601, LOC103843566, LOC103840500, LOC103857810, LOC103850030, LOC103836570, LOC103842068, LOC103853325, LOC103855145, LOC103870466, LOC103863432, LOC103869497, LOC103830611, LOC103867981, LOC103873137, LOC103851490, LOC103873429, LOC103860677, LOC103855917, LOC103845718, LOC103843262,
LOC103854295, LOC103868948, LOC103833288, LOC103840656, LOC103873125, LOC103854663, LOC103831203, LOC103829527, LOC103835326, LOC103836694, LOC103853367, LOC103843723, LOC103836951, LOC103834384, LOC103868169, LOC103842882, LOC103856411, LOC103858160, LOC103853763, LOC103828895, LOC103862344, LOC103835220, LOC103843171, LOC103845813, LOC103841919,
LOC103856918, LOC103860475, LOC103842455, LOC103870783, LOC103832483, LOC103875018, LOC103830258, LOC103842957

Regulon: LOC103860578 targets
